Cell wall organisation > sporopollenin > exine wall formation > exine patterning factor (DEX1)
Oryza sativa Japonica Group, MapMan bin assignment (MapMan store resource 541)

Identifier: 21.8.3.1
Parent bin: Cell wall organisation > sporopollenin > exine wall formation

Genes assigned to this bin (1):
- LOC4334634 (protein DEFECTIVE IN EXINE FORMATION 1)
